One subsystem of KBase model GCF_000312705.1, a genome-scale metabolic model of Anabaena sp. 90: 7 reactions and 8 genes.
The model file names no subsystems; reactions are grouped by the subsystem or pathway that their identifiers have in BiGG, VMH, KEGG or MetaCyc, so a group may be only a fragment of its pathway.

1. pyridoxine 5'-phosphate synthase, EC 2.6.99.2
   1-deoxy-D-xylulose5-phosphate + 3-Amino-2-oxopropyl phosphate → 2 H2O + Phosphate + H+ + Pyridoxine phosphate  (cytosol)
   Genes: ANA_RS06050

2. Pyridoxine 5-phosphate:oxygen oxidoreductase (deaminating), EC 1.4.3.5
   O2 + Pyridoxine phosphate → Pyridoxal phosphate + H2O2  (cytosol)
   Genes: ANA_RS10910 and ANA_RS13255

3. D-erythrose 4-phosphate:NAD+ oxidoreductase, EC 1.2.1.72
   H2O + NAD + D-Erythrose4-phosphate → NADH + 2 H+ + 4-Phosphoerythronate  (cytosol)
   Genes: ANA_RS15360 and ANA_RS13740

4. Pyridoxamine-5'-phosphate:oxygen oxidoreductase (deaminating), EC 1.4.3.5
   H2O + O2 + Pyridoxamine phosphate → NH3 + Pyridoxal phosphate + H2O2  (cytosol)
   Genes: ANA_RS10910 and ANA_RS13255

5. NAD-dependent threonine 4-phosphate dehydrogenase, EC 1.1.1.262
   NAD + 4-(Phosphonooxy)-threonine ⇌ NADH + H+ + 2-Amino-3-oxo-4-phosphonooxybutyrate  (cytosol)
   Genes: ANA_RS04045

6. O-Phospho-4-hydroxy-L-threonine phospho-lyase (adding water), EC 4.2.3.1
   H2O + 4-(Phosphonooxy)-threonine → Phosphate + 4-Hydroxy-L-threonine  (cytosol)
   Genes: ANA_RS20055 and ANA_RS16370

7. Pyridoxal 5-phosphate synthase
   L-Glutamine + Glyceraldehyde3-phosphate + D-Ribulose5-phosphate → 3 H2O + Phosphate + Pyridoxal phosphate + L-Glutamate + H+  (cytosol)

Subsystem: Vitamin B6 metabolism